# Riboflavin metabolism - Huiozyma naganishii
KEGG pathway kng00740
Organism: Huiozyma naganishii (Eukaryotes > Fungi > Ascomycetes > Saccharomycetes)
Projected from a reference pathway through KEGG orthologs, so not all of it need apply to this organism.
Class: Metabolism > Metabolism of cofactors and vitamins

[Riboflavin biosynthesis, fungi, GTP => riboflavin/FMN/FAD (module M00911, complete in this genome)]
(1) GTP => 2,5-Diamino-6-(5-phospho-D-ribosylamino)pyrimidin-4(3H)-one. GTP + 4 H2O <=> Formate + 2,5-Diamino-6-(5-phospho-D-ribosylamino)pyrimidin-4(3H)-one + 2 Orthophosphate (R00425, EC 3.5.4.25). Catalysed by GTP cyclohydrolase II: KNAG0H00910 (KNAG_0H00910).
(2) 2,5-Diamino-6-(5-phospho-D-ribosylamino)pyrimidin-4(3H)-one => 2,5-Diamino-6-(5-phospho-D-ribitylamino)pyrimidin-4(3H)-one. 2,5-Diamino-6-(5-phospho-D-ribosylamino)pyrimidin-4(3H)-one + NADH + H+ <=> 2,5-Diamino-6-(5-phospho-D-ribitylamino)pyrimidin-4(3H)-one + NAD+ (R09375, EC 1.1.1.302). Catalysed by 2,5-diamino-6-(ribosylamino)-4(3H)-pyrimidinone 5'-phosphate reductase: KNAG0K02030 (KNAG_0K02030). Alternatively: 2,5-Diamino-6-(5-phospho-D-ribosylamino)pyrimidin-4(3H)-one + NADPH + H+ <=> 2,5-Diamino-6-(5-phospho-D-ribitylamino)pyrimidin-4(3H)-one + NADP+ (R09376, EC 1.1.1.302). Catalysed by 2,5-diamino-6-(ribosylamino)-4(3H)-pyrimidinone 5'-phosphate reductase: KNAG0K02030.
(3) 2,5-Diamino-6-(5-phospho-D-ribitylamino)pyrimidin-4(3H)-one => 5-Amino-6-(5'-phospho-D-ribitylamino)uracil. 2,5-Diamino-6-(5-phospho-D-ribitylamino)pyrimidin-4(3H)-one + H2O <=> 5-Amino-6-(5'-phospho-D-ribitylamino)uracil + Ammonia (R09377). Catalysed by tRNA pseudouridine32 synthase / 2,5-diamino-6-(5-phospho-D-ribitylamino)-pyrimidin-4(3H)-one deaminase: KNAG0K01080 (KNAG_0K01080), KNAG0K01770 (KNAG_0K01770).
(4) 5-Amino-6-(5'-phospho-D-ribitylamino)uracil => 5-Amino-6-(1-D-ribitylamino)uracil. Reaction R07280. No gene is listed for this step.
(5) New starting compound: D-Ribulose 5-phosphate => L-3,4-Dihydroxybutan-2-one 4-phosphate. D-Ribulose 5-phosphate <=> L-3,4-Dihydroxybutan-2-one 4-phosphate + Formate (R07281, EC 4.1.99.12). Catalysed by 3,4-dihydroxy 2-butanone 4-phosphate synthase: KNAG0K00700 (KNAG_0K00700).
(6) 5-Amino-6-(1-D-ribitylamino)uracil + L-3,4-Dihydroxybutan-2-one 4-phosphate => 6,7-Dimethyl-8-(D-ribityl)lumazine. 5-Amino-6-(1-D-ribitylamino)uracil + L-3,4-Dihydroxybutan-2-one 4-phosphate <=> 6,7-Dimethyl-8-(D-ribityl)lumazine + 2 H2O + Orthophosphate (R04457, EC 2.5.1.78). Catalysed by 6,7-dimethyl-8-ribityllumazine synthase: KNAG0K02610 (KNAG_0K02610).
(7) 6,7-Dimethyl-8-(D-ribityl)lumazine => Riboflavin. 2 6,7-Dimethyl-8-(D-ribityl)lumazine <=> Riboflavin + 5-Amino-6-(1-D-ribitylamino)uracil (R00066, EC 2.5.1.9). Catalysed by riboflavin synthase: KNAG0L01140 (KNAG_0L01140).
(8) Riboflavin => FMN. ATP + Riboflavin <=> ADP + FMN (R00549, EC 2.7.1.26). Catalysed by riboflavin kinase: KNAG0A04220 (KNAG_0A04220).
(9) FMN => FAD. ATP + FMN <=> Diphosphate + FAD (R00161, EC 2.7.7.2). Catalysed by FAD synthetase: KNAG0K01850 (KNAG_0K01850).

[Further reactions]
* FMN => Riboflavin. FMN + H2O <=> Riboflavin + Orthophosphate (R00548, EC 3.1.3.2). Catalysed by low molecular weight phosphotyrosine protein phosphatase: KNAG0A07300 (KNAG_0A07300).
* Dimethylallyl diphosphate => Dimethylallyl phosphate. Dimethylallyl diphosphate + H2O <=> Dimethylallyl phosphate + Orthophosphate (R12896, EC 3.6.1.-). Catalysed by ADP-ribose diphosphatase: KNAG0B01450 (KNAG_0B01450).

[Modules complete in this genome]
* Riboflavin biosynthesis, fungi, GTP => riboflavin/FMN/FAD (M00911)
